Synthesis of PIPs at the ER membrane

Organism: Plasmodium falciparum
Source: Reactome R-PFA-1483248; GO: phosphatidylinositol biosynthetic process (GO:0006661)

Inferred computationally, by protein orthology, from the curated human pathway; names of forms and residue numbers follow that pathway's proteins.

PMID: 12324459, 9148941, 14527956, 10101268

Part of: PI Metabolism

Steps:

Step 1. PI4P is dephosphorylated to PI by SACM1L at the ER membrane
Reaction: PI4P [endoplasmic reticulum membrane] + H2O [cytosol] => Pi [cytosol] + PI [endoplasmic reticulum membrane]
Catalysed by: SACM1L (PF3D7_1354200) [endoplasmic reticulum membrane], phosphatidylinositol phosphate 4-phosphatase activity
Where:
  PI4P = 1-phosphatidyl-1D-myo-inositol 4-phosphate
  PI = 1-phosphatidyl-1D-myo-inositol(1-)
PMID: 14527956
Follows, from another pathway: OSBPs transport 25OH-CHOL from ER membrane to plasma membrane (in Synthesis of bile acids and bile salts); OSBP exchanges 25OH-CHOL with PI4P from ER membrane to Golgi membrane (in Synthesis of bile acids and bile salts)
Leads on, in another pathway, to: PC is exchanged with PI by PITPNB (in PI and PC transport between ER and Golgi membranes)

Participating genes (1): PF3D7_1354200